Photosynthesis > photophosphorylation > cytochrome b6/f complex > assembly > CCB cytochrome b6 maturation system (system IV) > assembly factor (CCB4)
Medicago truncatula, MapMan bin assignment (PLAZA 5.0)

Identifier: 1.1.2.9.1.4
Parent bin: Photosynthesis > photophosphorylation > cytochrome b6/f complex > assembly > CCB cytochrome b6 maturation system (system IV)

Genes assigned to this bin (1):
- Medtr5g037050
